Pathway: Glutathione metabolism - Corynebacterium terpenotabidum
KEGG pathway cter00480
Organism: Corynebacterium terpenotabidum (Prokaryotes > Bacteria > Actinomycetota > Corynebacterium)
Genes are placed on KEGG's reference pathway by orthology. The organism may not use every step.
Class: Metabolism > Metabolism of other amino acids

## Reactions
  L-Glutamate => gamma-L-Glutamyl-L-cysteine. ATP + L-Glutamate + L-Cysteine <=> ADP + Orthophosphate + gamma-L-Glutamyl-L-cysteine (R00894, EC 6.3.2.2). Catalysed by glutamate---cysteine ligase / carboxylate-amine ligase: A606_01830, A606_09185.
  5-Oxoproline => L-Glutamate. ATP + 5-Oxoproline + 2 H2O <=> ADP + Orthophosphate + L-Glutamate (R00251, EC 3.5.2.9). Catalysed by 5-oxoprolinase (ATP-hydrolysing) subunit A: A606_02755.
  Glutathione => Glutathione disulfide. Hydrogen peroxide + 2 Glutathione <=> Glutathione disulfide + 2 H2O (R00274, EC 1.11.1.9). Catalysed by glutathione peroxidase: A606_11715.
  Cys-Gly => Glycine + L-Cysteine. Cys-Gly + H2O <=> L-Cysteine + Glycine (R00899, EC 3.4.11.1, 3.4.11.2). Catalysed by leucyl aminopeptidase: A606_04470, A606_07585; aminopeptidase N: A606_03450.
  R-S-Cysteinylglycine => S-Substituted L-cysteine + Glycine. R-S-Cysteinylglycine + H2O <=> S-Substituted L-cysteine + Glycine (R04951, EC 3.4.11.1, 3.4.11.2). Catalysed by leucyl aminopeptidase: A606_04470, A606_07585; aminopeptidase N: A606_03450.
  NADP+ => NADPH. Isocitrate + NADP+ <=> 2-Oxoglutarate + CO2 + NADPH + H+ (R00267, EC 1.1.1.42). Catalysed by isocitrate dehydrogenase: A606_09105.
  NADP+ => NADPH. 6-Phospho-D-gluconate + NADP+ <=> D-Ribulose 5-phosphate + CO2 + NADPH + H+ (R01528, EC 1.1.1.44). Catalysed by 6-phosphogluconate dehydrogenase: A606_05310.
  NADP+ => NADPH. beta-D-Glucose 6-phosphate + NADP+ <=> D-Glucono-1,5-lactone 6-phosphate + NADPH + H+ (R02736, EC 1.1.1.363, 1.1.1.49). Catalysed by glucose-6-phosphate 1-dehydrogenase: A606_05780.
